Valine, leucine and isoleucine degradation - Pectobacterium quasiaquaticum
KEGG pathway pqu00280
Organism: Pectobacterium quasiaquaticum (Prokaryotes > Bacteria > Enterobacteria > Pectobacterium)
Genes are placed on KEGG's reference pathway by orthology. The organism may not use every step.
Class: Metabolism > Amino acid metabolism

Reactions:
L-Leucine <=> 4-Methyl-2-oxopentanoate. L-Leucine + 2-Oxoglutarate <=> 4-Methyl-2-oxopentanoate + L-Glutamate (R01090, EC 2.6.1.42). Catalysed by branched-chain amino acid aminotransferase: IG609_019075.
Enzyme N6-(dihydrolipoyl)lysine => Enzyme N6-(lipoyl)lysine. Enzyme N6-(dihydrolipoyl)lysine + NAD+ <=> Enzyme N6-(lipoyl)lysine + NADH + H+ (R07618, EC 1.8.1.4). Catalysed by dihydrolipoyl dehydrogenase: lpdA (IG609_016815).
2-Methylbut-2-enoyl-CoA => (2S,3S)-3-Hydroxy-2-methylbutanoyl-CoA. (2S,3S)-3-Hydroxy-2-methylbutanoyl-CoA <=> 2-Methylbut-2-enoyl-CoA + H2O (R04204, EC 4.2.1.17). Catalysed by 3-hydroxyacyl-CoA dehydrogenase / enoyl-CoA hydratase / 3-hydroxybutyryl-CoA epimerase: fadJ (IG609_006330); 3-hydroxyacyl-CoA dehydrogenase / enoyl-CoA hydratase / 3-hydroxybutyryl-CoA epimerase / enoyl-CoA isomerase: fadB (IG609_000925).
(2S,3S)-3-Hydroxy-2-methylbutanoyl-CoA <=> 2-Methylacetoacetyl-CoA. (2S,3S)-3-Hydroxy-2-methylbutanoyl-CoA + NAD+ <=> 2-Methylacetoacetyl-CoA + NADH + H+ (R04203, EC 1.1.1.35). Catalysed by 3-hydroxyacyl-CoA dehydrogenase / enoyl-CoA hydratase / 3-hydroxybutyryl-CoA epimerase: fadJ; 3-hydroxyacyl-CoA dehydrogenase / enoyl-CoA hydratase / 3-hydroxybutyryl-CoA epimerase / enoyl-CoA isomerase: fadB.
2-Methylacetoacetyl-CoA => Propanoyl-CoA + Acetyl-CoA. Propanoyl-CoA + Acetyl-CoA <=> CoA + 2-Methylacetoacetyl-CoA (R00927, EC 2.3.1.16). Catalysed by acetyl-CoA acyltransferase: fadA (IG609_000920), fadI (IG609_006325).
Acetyl-CoA <=> Acetoacetyl-CoA. 2 Acetyl-CoA <=> CoA + Acetoacetyl-CoA (R00238, EC 2.3.1.16). Catalysed by acetyl-CoA acyltransferase: fadA, fadI.
2-Methylprop-2-enoyl-CoA => (S)-3-Hydroxyisobutyryl-CoA. 2-Methylprop-2-enoyl-CoA + H2O <=> (S)-3-Hydroxyisobutyryl-CoA (R04224, EC 4.2.1.17). Catalysed by 3-hydroxyacyl-CoA dehydrogenase / enoyl-CoA hydratase / 3-hydroxybutyryl-CoA epimerase: fadJ; 3-hydroxyacyl-CoA dehydrogenase / enoyl-CoA hydratase / 3-hydroxybutyryl-CoA epimerase / enoyl-CoA isomerase: fadB.
3-Methylcrotonyl-CoA <=> 3-Hydroxyisovaleryl-CoA. 3-Hydroxyisovaleryl-CoA <=> 3-Methylcrotonyl-CoA + H2O (R04137, EC 4.2.1.17). Catalysed by 3-hydroxyacyl-CoA dehydrogenase / enoyl-CoA hydratase / 3-hydroxybutyryl-CoA epimerase: fadJ; 3-hydroxyacyl-CoA dehydrogenase / enoyl-CoA hydratase / 3-hydroxybutyryl-CoA epimerase / enoyl-CoA isomerase: fadB.
L-Valine <=> 3-Methyl-2-oxobutanoic acid. L-Valine + 2-Oxoglutarate <=> 3-Methyl-2-oxobutanoic acid + L-Glutamate (R01214, EC 2.6.1.42). Catalysed by branched-chain amino acid aminotransferase: IG609_019075.
2-Methyl-3-oxopropanoate => Propanoyl-CoA. 2-Methyl-3-oxopropanoate + CoA + NAD+ <=> Propanoyl-CoA + CO2 + NADH + H+ (R00922, EC 1.2.1.27). Catalysed by malonate-semialdehyde dehydrogenase (acetylating) / methylmalonate-semialdehyde dehydrogenase: IG609_013480.
L-Isoleucine <=> (S)-3-Methyl-2-oxopentanoic acid. L-Isoleucine + 2-Oxoglutarate <=> (S)-3-Methyl-2-oxopentanoic acid + L-Glutamate (R02199, EC 2.6.1.42). Catalysed by branched-chain amino acid aminotransferase: IG609_019075.
